Organism: Malacoplasma iowae DK-CPA. Proteins placed by automatic annotation (unreviewed entries).

Sub-pathway: dimethylallyl diphosphate from (2E)-4-hydroxy-3-methylbutenyl diphosphate
Step 1 of 1: 4-hydroxy-3-methylbut-2-enyl diphosphate reductase (EC 1.17.7.4). Genes: ispH (P271_25, A0A084U2L5)
  dimethylallyl diphosphate + 2 oxidized [2Fe-2S]-[ferredoxin] + H2O = (2E)-4-hydroxy-3-methylbut-2-enyl diphosphate + 2 reduced [2Fe-2S]-[ferredoxin] + 2 H(+) [RHEA:24825]
  isopentenyl diphosphate + 2 oxidized [2Fe-2S]-[ferredoxin] + H2O = (2E)-4-hydroxy-3-methylbut-2-enyl diphosphate + 2 reduced [2Fe-2S]-[ferredoxin] + 2 H(+) [RHEA:24488]

Pathway: dimethylallyl diphosphate biosynthesis (isoprenoid biosynthesis) in Malacoplasma iowae DK-CPA.
